EMBL GEMs Dendrosporobacter quercicolus DSM 1736: Nucleotide Salvage Pathway
Organism: Dendrosporobacter quercicolus DSM 1736
79 reactions and 49 genes.
The model file names no subsystems; reactions are grouped by the subsystem or pathway that their identifiers have in BiGG, VMH, KEGG or MetaCyc, so a group may be only a fragment of its pathway.

- AMP + ATP ⇌ 2 ADP in the cytosol. Adenylate kinase (EC 2.7.4.3), encoded by WP_092073844.1.
- AMP + GTP ⇌ ADP + GDP in the cytosol. Adentylate kinase (GTP) (EC 2.7.4.4), encoded by WP_092073844.1.
- Adenosine + ATP → ADP + AMP + H+ in the cytosol. Adenosine kinase (EC 2.7.1.74), encoded by WP_092073844.1.
- Adenine + 5-Phospho-alpha-D-ribose 1-diphosphate → AMP + Diphosphate in the cytosol. Adenine phosphoribosyltransferase (EC 2.4.2.8), encoded by WP_092067241.1.
- 2 ATP + H+ → P1,P4-Bis(5'-adenosyl) tetraphosphate + Diphosphate in the cytosol. Ap4A synthetase (EC 2.7.7), encoded by WP_092073712.1.
- P1,P4-Bis(5'-adenosyl) tetraphosphate + H2O → 2 ADP + 2 H+ in the cytosol. Ap4A hydrolase (EC 3.6.1.41), encoded by WP_092067958.1.
- ATP + H+ + H2O → ITP + Ammonium in the cytosol. ATP amine hydrolysis (spontaneous) (EC 3.5.4.18), spontaneous (no gene).
- AMP + ITP ⇌ ADP + IDP in the cytosol. Adentylate kinase (ITP), encoded by WP_092073844.1.
- H2O + ITP → H+ + IDP + Phosphate in the cytosol. Nucleoside-triphosphatase (ITP) (EC 3.6.1.5), encoded by WP_092068019.1.
- H2O + ITP → H+ + IMP + Diphosphate in the cytosol. Nucleoside triphosphate pyrophosphorylase (itp) (EC 3.6.1.8), encoded by WP_092073605.1 or WP_092075077.1.
- Cytosine + H+ + H2O → Ammonium + Uracil in the cytosol. Cytosine deaminase (EC 3.5.4.1), encoded by WP_092074471.1.
- 5,6-dihydrouracil + NAD+ ⇌ H+ + NADH + Uracil in the cytosol. Dihydrouracil dehydrogenase (NAD) (EC 1.3.1.1), encoded by WP_092071536.1 and WP_092074554.1.
- Deoxyuridine + Phosphate ⇌ 2-Deoxy-D-ribose 1-phosphate + Uracil in the cytosol. Deoxyuridine phosphorylase (EC 2.4.2.4), encoded by WP_092067373.1.
- Deoxyinosine + Phosphate ⇌ 2-Deoxy-D-ribose 1-phosphate + Hypoxanthine in the cytosol. Purine-nucleoside phosphorylase (Deoxyinosine) (EC 2.4.2.4), no gene assigned.
- Phosphate + Thymidine ⇌ 2-Deoxy-D-ribose 1-phosphate + Thymine in the cytosol. Thymidine phosphorylase (EC 2.4.2.4), encoded by WP_092067373.1.
- H2O + Hypoxanthine + NAD+ → H+ + NADH + Xanthine in the cytosol. Hypoxanthine dehydrogenase (EC 1.17.1.4), encoded by WP_092075004.1.
- H2O + NAD+ + Xanthine → H+ + NADH + Urate in the cytosol. Xanthine dehydrogenase (EC 1.17.1.4), encoded by WP_092075004.1.
- 5-Phospho-alpha-D-ribose 1-diphosphate + Xanthine → Diphosphate + Xanthosine 5'-phosphate in the cytosol. Xanthine phosphoribosyltransferase (EC 2.4.2.8), encoded by WP_092070034.1 or WP_092070655.1.
- Hypoxanthine + 5-Phospho-alpha-D-ribose 1-diphosphate → IMP + Diphosphate in the cytosol. Hypoxanthine phosphoribosyltransferase (Hypoxanthine) (EC 2.4.2.8), encoded by WP_092073686.1.
- Phosphate + Uridine ⇌ Alpha-D-Ribose 1-phosphate + Uracil in the cytosol. Pyrimidine-nucleoside phosphorylase (uracil) (EC 2.4.2.3), encoded by WP_092067373.1 or WP_092071515.1.
- 5-Phospho-alpha-D-ribose 1-diphosphate + Uracil → Diphosphate + UMP in the cytosol. Uracil phosphoribosyltransferase (EC 2.4.2.9), encoded by WP_092068065.1 or WP_092070705.1.
- ATP + UMP ⇌ ADP + UDP in the cytosol. UMP kinase (EC 2.7.4.4), encoded by WP_092067432.1 or WP_092069824.1.
- Cytidine + H+ + H2O → Ammonium + Uridine in the cytosol. Cytidine deaminase (EC 3.5.4.5), encoded by WP_092068471.1.
- ATP + Uridine → ADP + H+ + UMP in the cytosol. Uridine kinase  ATPUridine (EC 2.7.1.48), encoded by WP_092071302.1.
- GTP + Uridine → GDP + H+ + UMP in the cytosol. Uridine kinase (GTP:Uridine) (EC 2.7.1.48), encoded by WP_092071302.1.
- Cytidine + GTP → CMP + GDP + H+ in the cytosol. Cytidine kinase (GTP) (EC 2.7.1.48), encoded by WP_092071302.1.
- ATP + CMP ⇌ ADP + CDP in the cytosol. Cytidylate kinase (CMP) (EC 2.7.4.25), encoded by WP_092067432.1.
- ATP + CDP ⇌ ADP + CTP in the cytosol. Nucleoside-diphosphate kinase (ATP:CDP) (EC 2.7.4.6), encoded by WP_092067484.1.
- CTP + H2O → CDP + H+ + Phosphate in the cytosol. Nucleoside-triphosphatase (CTP) (EC 3.6.1.5), encoded by WP_092068019.1.
- CDP + Reduced thioredoxin → DCDP + H2O + Oxidized thioredoxin in the cytosol. Ribonucleoside-diphosphate reductase (CDP) (EC 1.17.4.1), encoded by WP_092068421.1 or WP_092071591.1.
- ATP + DCMP ⇌ ADP + DCDP in the cytosol. Cytidylate kinase (dCMP) (EC 2.7.4.25), encoded by WP_092067432.1.
- ATP + DCDP ⇌ ADP + DCTP in the cytosol. Nucleoside-diphosphate kinase (ATP:dCDP) (EC 2.7.4.6), encoded by WP_092067484.1.
- DCTP + H2O → DCMP + H+ + Diphosphate in the cytosol. Nucleoside triphosphate pyrophosphorylase (dctp) (EC 3.6.1.65), encoded by WP_092073605.1.
- DCMP + H2O → Deoxycytidine + Phosphate in the cytosol. 5'-nucleotidase (dCMP) (EC 3.1.3.89), encoded by WP_092075145.1.
- Deoxycytidine + H+ + H2O → Deoxyuridine + Ammonium in the cytosol. Deoxycytidine deaminase (EC 3.5.4.5), encoded by WP_092068471.1.
- CTP + H2O → CMP + H+ + Diphosphate in the cytosol. Nucleoside triphosphate pyrophosphorylase (ctp) (EC 3.6.1.8), encoded by WP_092073605.1.
- CTP + Reduced thioredoxin → DCTP + H2O + Oxidized thioredoxin in the cytosol. Ribonucleoside triphosphate reductase  CTP (EC 1.17.4.2), encoded by WP_092068148.1.
- 2 GTP → 2 Diphosphate + Cyclic diguanosine monophosphate in the cytosol. Diguanylate cyclase, encoded by WP_092067745.1 or WP_092067905.1 or WP_092068205.1 or WP_092068895.1 or WP_092070328.1 or WP_092072011.1 or WP_092072334.1 or WP_092072843.1 or WP_092073611.1 or WP_092074457.1 or WP_092074813.1.
- GTP + H+ + H2O → Ammonium + XTP in the cytosol. GTP amine hydrolysis (spontaneous), spontaneous (no gene).
- H2O + XTP → H+ + Diphosphate + Xanthosine 5'-phosphate in the cytosol. Nucleoside triphosphate pyrophosphorylase (xtp) (EC 3.6.1.66), encoded by WP_092075077.1.
- Guanine + H+ + H2O → Ammonium + Xanthine in the cytosol. Guanine deaminase (EC 3.5.4.3), encoded by WP_092074701.1.
- Guanine + 5-Phospho-alpha-D-ribose 1-diphosphate → GMP + Diphosphate in the cytosol. Guanine phosphoribosyltransferase (EC 2.4.2.8), encoded by WP_092067241.1 or WP_092073686.1.
- ATP + GMP ⇌ ADP + GDP in the cytosol. Guanylate kinase (GMP:ATP) (EC 2.7.4.8), encoded by WP_092068053.1 or WP_092074519.1.
- H2O + 5-Phosphoguanylyl(3->5)guanosine → 2 GMP + H+ in the cytosol. Linear diguanylate phosphodiesterase, no gene assigned.
- ATP + GDP ⇌ ADP + GTP in the cytosol. Nucleoside-diphosphate kinase (ATP:GDP) (EC 2.7.4.6), encoded by WP_092067484.1.
- ATP + UDP ⇌ ADP + UTP in the cytosol. Nucleoside-diphosphate kinase (ATP:UDP) (EC 2.7.4.6), encoded by WP_092067484.1.
- H2O + UTP → H+ + Diphosphate + UMP in the cytosol. Nucleoside triphosphate pyrophosphorylase (utp) (EC 3.6.1.8), encoded by WP_092073605.1.
- Reduced thioredoxin + UTP → DUTP + H2O + Oxidized thioredoxin in the cytosol. Ribonucleoside triphosphate reductase  UTP (EC 1.17.4.2), encoded by WP_092068148.1.
- DUTP + H2O → DUMP + H+ + Diphosphate in the cytosol. DUTP diphosphatase (EC 3.6.1.23), encoded by WP_092067761.1.
- DUMP + H2O → Deoxyuridine + Phosphate in the cytosol. 5'-nucleotidase (dUMP) (EC 3.1.3.89), encoded by WP_092075145.1.
- DUMP + 5,10-Methylenetetrahydrofolate → 7,8-Dihydrofolate + DTMP in the cytosol. Thymidylate synthase (EC 2.1.1.45), encoded by WP_092072387.1 or WP_092073757.1.
- ATP + DTMP ⇌ ADP + DTDP in the cytosol. DTMP kinase (EC 2.7.4.9), encoded by WP_092070575.1.
- ATP + DTDP ⇌ ADP + DTTP in the cytosol. Nucleoside-diphosphate kinase (ATP:dTDP) (EC 2.7.4.6), encoded by WP_092067484.1.
- DTTP + H2O → DTMP + H+ + Diphosphate in the cytosol. Nucleoside triphosphate pyrophosphorylase (dttp) (EC 3.6.1.19), encoded by WP_092073605.1.
- DTMP + H2O → Phosphate + Thymidine in the cytosol. 5'-nucleotidase (dTMP) (EC 3.1.3.89), encoded by WP_092075145.1.
- ATP + DUMP ⇌ ADP + DUDP in the cytosol. Uridylate kinase (dUMP) (EC 2.7.4.9), encoded by WP_092067432.1 or WP_092069824.1.
- ATP + DUDP ⇌ ADP + DUTP in the cytosol. Nucleoside-diphosphate kinase (ATP:dUDP) (EC 2.7.4.6), encoded by WP_092067484.1.
- ATP + H+ + Nicotinate D-ribonucleotide ⇌ Deamino-NAD+ + Diphosphate in the cytosol. Nicotinate-nucleotide adenylyltransferase (EC 2.7.7.18), encoded by WP_092068661.1.
- GTP + H2O → GDP + H+ + Phosphate in the cytosol. Nucleoside-triphosphatase (GTP) (EC 3.6.5.6), encoded by WP_092068019.1.
- GTP + H2O → GMP + H+ + Diphosphate in the cytosol. Nucleoside triphosphate pyrophosphorylase (gtp) (EC 3.6.1.8), encoded by WP_092073605.1.
- ATP + H2O → AMP + H+ + Diphosphate in the cytosol. Nucleoside triphosphate pyrophosphorylase (atp) (EC 3.6.1.8), encoded by WP_092073605.1.
- CAMP + H2O → AMP + H+ in the cytosol. 3',5'-cyclic-nucleotide phosphodiesterase (EC 3.1.4.53), encoded by WP_092068138.1.
- ADP + Reduced thioredoxin → DADP + H2O + Oxidized thioredoxin in the cytosol. Ribonucleoside-diphosphate reductase (ADP) (EC 1.17.4.1), encoded by WP_092068421.1 or WP_092071591.1.
- ATP + DAMP ⇌ ADP + DADP in the cytosol. Deoxyadenylate kinase (EC 2.7.4.3), encoded by WP_092069615.1 or WP_092073844.1.
- ATP + DADP ⇌ ADP + DATP in the cytosol. Nucleoside-diphosphate kinase (ATP:dADP) (EC 2.7.4.6), encoded by WP_092067484.1.
- DATP + H+ + H2O → DITP + Ammonium in the cytosol. DATP amine hydrolysis (spontaneous), spontaneous (no gene).
- DITP + H2O → DIMP + H+ + Diphosphate in the cytosol. Nucleoside triphosphate pyrophosphorylase (ditp) (EC 3.6.1.66), encoded by WP_092073605.1 or WP_092075077.1.
- DIMP + H2O → Deoxyinosine + Phosphate in the cytosol. 5'-nucleotidase (dIMP), encoded by WP_092075145.1.
- DATP + H2O → DAMP + H+ + Diphosphate in the cytosol. Nucleoside triphosphate pyrophosphorylase (datp) (EC 3.6.1.19), encoded by WP_092073605.1.
- DAMP + H2O → Deoxyadenosine + Phosphate in the cytosol. 5'-nucleotidase (dAMP) (EC 3.1.3.89), encoded by WP_092075145.1.
- GDP + Reduced thioredoxin → DGDP + H2O + Oxidized thioredoxin in the cytosol. Ribonucleoside-diphosphate reductase (GDP) (EC 1.17.4.1), encoded by WP_092068421.1 or WP_092071591.1.
- ATP + DGMP ⇌ ADP + DGDP in the cytosol. Deoxyguanylate kinase (dGMP:ATP) (EC 2.7.4.8), encoded by WP_092068053.1 or WP_092074519.1.
- ATP + DGDP ⇌ ADP + DGTP in the cytosol. Nucleoside-diphosphate kinase (ATP:dGDP) (EC 2.7.4.6), encoded by WP_092067484.1.
- DGTP + H2O → DGMP + H+ + Diphosphate in the cytosol. Nucleoside triphosphate pyrophosphorylase (dgtp) (EC 3.6.1.19), encoded by WP_092073605.1.
- DGMP + H2O → Deoxyguanosine + Phosphate in the cytosol. 5'-nucleotidase (dGMP) (EC 3.1.3.89), encoded by WP_092075145.1.
- DGTP + H2O → Deoxyguanosine + Inorganic triphosphate in the cytosol. Nucleoside triphosphate tripolyhydrolase (EC 3.1.5.1), encoded by WP_092068447.1.
- Reduced thioredoxin + UDP → DUDP + H2O + Oxidized thioredoxin in the cytosol. Ribonucleoside-diphosphate reductase (UDP) (EC 1.17.4.1), encoded by WP_092068421.1 or WP_092071591.1.
- ATP + Reduced thioredoxin → DATP + H2O + Oxidized thioredoxin in the cytosol. Ribonucleoside triphosphate reductase  ATP (EC 1.17.4.2), encoded by WP_092068148.1.
- GTP + Reduced thioredoxin → DGTP + H2O + Oxidized thioredoxin in the cytosol. Ribonucleoside triphosphate reductase  GTP (EC 1.17.4.2), encoded by WP_092068148.1.